1,6-anhydro-N-acetylmuramate degradation in Kushneria marisflavi

Class: Amino-sugar metabolism. Proteins placed by automatic annotation (unreviewed entries).

Member: anhydro-N-acetylmuramic acid kinase (EC 2.7.1.170). Genes: anmK (B9H00_11345, A0A240UQ16)
  1,6-anhydro-N-acetyl-beta-muramate + ATP + H2O = N-acetyl-D-muramate 6-phosphate + ADP + H(+) [RHEA:24952]
